Histidine biosynthesis in Geoglobus acetivorans SBH6

Genome GCA_000789255.1 (Euryarchaeota); 10 of 11 orthologous groups present.

- PrsA, Phosphoribosylpyrophosphate synthetase (COG0462; EC 2.7.6.1): GACE_1912 (AIY90938.1, 277 aa), GACE_2145 (AIY91167.1, 279 aa)
  D-ribose 5-phosphate + ATP = 5-phospho-alpha-D-ribose 1-diphosphate + AMP + H(+)
- HisG, ATP phosphoribosyltransferase (COG0040; EC 2.4.2.17): GACE_0562 (AIY89615.1, 280 aa)
  1-(5-phospho-beta-D-ribosyl)-ATP + diphosphate = 5-phospho-alpha-D-ribose 1-diphosphate + ATP
- HisI2, Phosphoribosyl-ATP pyrophosphohydrolase (COG0140; EC 3.6.1.31): GACE_0302 (AIY89358.1, 92 aa)
  1-(5-phospho-beta-D-ribosyl)-ATP + H2O = 1-(5-phospho-beta-D-ribosyl)-5'-AMP + diphosphate + H(+)
- HisI1, Phosphoribosyl-AMP cyclohydrolase (COG0139; EC 3.5.4.19): GACE_1613 (AIY90647.1, 110 aa)
  1-(5-phospho-beta-D-ribosyl)-5'-AMP + H2O = 1-(5-phospho-beta-D-ribosyl)-5-[(5-phospho-beta-D-ribosylamino)methylideneamino]imidazole-4-carboxamide
- HisA, Phosphoribosylformimino-5-aminoimidazole carboxamide ribonucleotide (ProFAR) isomerase (COG0106; EC 5.3.1.16): GACE_2216 (AIY91237.1, 236 aa)
  1-(5-phospho-beta-D-ribosyl)-5-[(5-phospho-beta-D-ribosylamino)methylideneamino]imidazole-4-carboxamide = 5-[(5-phospho-1-deoxy-D-ribulos-1-ylimino)methylamino]-1-(5-phospho-beta-D-ribosyl)imidazole-4-carboxamide
- HisF, Imidazole glycerol-phosphate, synthase subunit (COG0107; EC 4.3.2.10): GACE_1590 (AIY90625.1, 271 aa)
  5-[(5-phospho-1-deoxy-D-ribulos-1-ylimino)methylamino]-1-(5-phospho-beta-D-ribosyl)imidazole-4-carboxamide + L-glutamine = D-erythro-1-(imidazol-4-yl)glycerol 3-phosphate + 5-amino-1-(5-phospho-beta-D-ribosyl)imidazole-4-carboxamide + L-glutamate + H(+)
- HisH, Imidazole glycerol-phosphate synthase, glutamine amidotransferase subunit (COG0118; EC 4.3.2.10): GACE_0315 (AIY89371.1, 193 aa)
  5-[(5-phospho-1-deoxy-D-ribulos-1-ylimino)methylamino]-1-(5-phospho-beta-D-ribosyl)imidazole-4-carboxamide + L-glutamine = D-erythro-1-(imidazol-4-yl)glycerol 3-phosphate + 5-amino-1-(5-phospho-beta-D-ribosyl)imidazole-4-carboxamide + L-glutamate + H(+)
- HisB2, Imidazole glycerol-phosphate dehydratase (COG0131; EC 4.2.1.19): GACE_2215 (AIY91236.1, 184 aa)
  D-erythro-1-(imidazol-4-yl)glycerol 3-phosphate = 3-(imidazol-4-yl)-2-oxopropyl phosphate + H2O
- HIS2, Histidinol phosphatase, PHP family (COG1387; EC 3.1.3.15): GACE_0689 (AIY89740.1, 212 aa), GACE_0953 (AIY90000.1, 217 aa)
  L-histidinol phosphate + H2O = L-histidinol + phosphate
- HisD, Histidinol dehydrogenase (COG0141; EC 1.1.1.23): GACE_1474 (AIY90512.1, 390 aa)
  L-histidinol + 2 NAD(+) + H2O = L-histidine + 2 NADH + 3 H(+)
Not found in this genome: HisB1/GmhB (COG0241)
